# Cell cycle organisation > mitosis and meiosis > sister chromatid separation > cohesin regulator complex

Organism: Magnolia biondii
Source: MapMan bin assignment (PLAZA 5.0)

Cell cycle organisation > mitosis and meiosis > sister chromatid separation > cohesin regulator complex > component SMC1/TTN8 (1):
- MBI07_g16928_MAGBIO

Cell cycle organisation > mitosis and meiosis > sister chromatid separation > cohesin regulator complex > component SMC3/TTN7 (1):
- MBI05_g07506_MAGBIO

Cell cycle organisation > mitosis and meiosis > sister chromatid separation > cohesin regulator complex > mitotic-specific Kleisin-type component SCC1 (2):
- MBI01_g15754_MAGBIO
- MBI02_g11457_MAGBIO

Cell cycle organisation > mitosis and meiosis > sister chromatid separation > cohesin regulator complex > meiotic-specific Kleisin-type component SYN1 (1):
MBI03_g10782_MAGBIO

Cell cycle organisation > mitosis and meiosis > sister chromatid separation > cohesin regulator complex > component SCC3 (1):
MBI19_g27957_MAGBIO

Identifier: 13.3.4.1
Parent bin: Cell cycle organisation > mitosis and meiosis > sister chromatid separation
Child terms with annotated genes: Cell cycle organisation > mitosis and meiosis > sister chromatid separation > cohesin regulator complex > component SMC1/TTN8 (1); Cell cycle organisation > mitosis and meiosis > sister chromatid separation > cohesin regulator complex > component SMC3/TTN7 (1); Cell cycle organisation > mitosis and meiosis > sister chromatid separation > cohesin regulator complex > mitotic-specific Kleisin-type component SCC1 (2); Cell cycle organisation > mitosis and meiosis > sister chromatid separation > cohesin regulator complex > meiotic-specific Kleisin-type component SYN1 (1); Cell cycle organisation > mitosis and meiosis > sister chromatid separation > cohesin regulator complex > component SCC3 (1)
